MapMan bin: Nutrient uptake > nitrogen assimilation > ammonium assimilation > glutamine synthetase activities
Species: Lupinus albus
Database: MapMan bin assignment (PLAZA 5.0)
Identifier: 25.1.4.1
Parent bin: Nutrient uptake > nitrogen assimilation > ammonium assimilation
Child terms with annotated genes: Nutrient uptake > nitrogen assimilation > ammonium assimilation > glutamine synthetase activities > cytosolic glutamine synthetase (GLN1) (6); Nutrient uptake > nitrogen assimilation > ammonium assimilation > glutamine synthetase activities > plastidial glutamine synthetase (GLN2) (2)

Nutrient uptake > nitrogen assimilation > ammonium assimilation > glutamine synthetase activities > cytosolic glutamine synthetase (GLN1) (6):
Lalb_Chr24g0398111, Lalb_Chr17g0346051, Lalb_Chr15g0084961, Lalb_Chr20g0116951, Lalb_Chr18g0053521, Lalb_Chr22g0353451

Nutrient uptake > nitrogen assimilation > ammonium assimilation > glutamine synthetase activities > plastidial glutamine synthetase (GLN2) (2):
- Lalb_Chr15g0087281
- Lalb_Chr20g0118321
